Ubiquinone biosynthesis in Biomaibacter acetigenes SK-G1

Genome GCF_003691585.1 (Clostridia); 5 of 9 orthologous groups present.

- UbiA, 4-hydroxybenzoate polyprenyltransferase (COG0382; EC 2.5.1.39): D2962_RS11215 (WP_122015016.1, 290 aa)
- UbiD, 3-polyprenyl-4-hydroxybenzoate decarboxylase catalytic subunit (COG0043; EC 4.1.1.98): D2962_RS11220 (WP_245984638.1, 516 aa)
- UbiX, 3-polyprenyl-4-hydroxybenzoate decarboxylase partner subunit (COG0163; EC 2.5.1.129): D2962_RS12545 (WP_120768432.1, 191 aa)
- AarF, Probable protein kinase of UbiI (COG0661): D2962_RS06655 (WP_122014549.1, 552 aa), D2962_RS07260 (WP_222927713.1, 563 aa)
- UbiG, 2-polyprenyl-6-hydroxyphenol methylase (COG2227; EC 2.1.1.222): D2962_RS04320 (WP_122014235.1, 1096 aa), D2962_RS14620 (WP_174232506.1, 209 aa)
Not found in this genome: UbiC (COG3161), UbiH (COG0654), COQ7 (COG2941), COQ4 (COG5031)
